# Phenylalanine, tyrosine and tryptophan biosynthesis - Psychrobacillus sp. AK 1817
KEGG pathway psyh00400
Organism: Psychrobacillus sp. AK 1817 (Prokaryotes > Bacteria > Bacilli > Psychrobacillus)
The steps and any description are KEGG's general ones. This genome's genes are matched to them by orthology.
Class: Metabolism > Amino acid metabolism

Shikimate pathway, phosphoenolpyruvate + erythrose-4P => chorismate (module M00022, complete in this genome):
Step 1: Phosphoenolpyruvate + D-Erythrose 4-phosphate => 2-Dehydro-3-deoxy-D-arabino-heptonate 7-phosphate. Phosphoenolpyruvate + D-Erythrose 4-phosphate + H2O <=> 2-Dehydro-3-deoxy-D-arabino-heptonate 7-phosphate + Orthophosphate (R01826, EC 2.5.1.54). Catalysed by 3-deoxy-7-phosphoheptulonate synthase / chorismate mutase: aroF (D0S48_19465).
Step 2: 2-Dehydro-3-deoxy-D-arabino-heptonate 7-phosphate => 3-Dehydroquinate. 2-Dehydro-3-deoxy-D-arabino-heptonate 7-phosphate <=> 3-Dehydroquinate + Orthophosphate (R03083, EC 4.2.3.4). Catalysed by 3-dehydroquinate synthase: D0S48_03655.
Step 3: 3-Dehydroquinate <=> 3-Dehydroshikimate. 3-Dehydroquinate <=> 3-Dehydroshikimate + H2O (R03084, EC 4.2.1.10). Catalysed by 3-dehydroquinate dehydratase I: D0S48_14570.
Step 4: 3-Dehydroshikimate <=> Shikimate. Shikimate + NADP+ <=> 3-Dehydroshikimate + NADPH + H+ (R02413, EC 1.1.1.25). Catalysed by shikimate dehydrogenase: aroE (D0S48_00600).
Step 5: Shikimate => Shikimate 3-phosphate. ATP + Shikimate <=> ADP + Shikimate 3-phosphate (R02412, EC 2.7.1.71). Catalysed by shikimate kinase: D0S48_01055.
Step 6: Shikimate 3-phosphate <=> 5-O-(1-Carboxyvinyl)-3-phosphoshikimate. Phosphoenolpyruvate + Shikimate 3-phosphate <=> Orthophosphate + 5-O-(1-Carboxyvinyl)-3-phosphoshikimate (R03460, EC 2.5.1.19). Catalysed by 3-phosphoshikimate 1-carboxyvinyltransferase: aroA (D0S48_03635).
Step 7: 5-O-(1-Carboxyvinyl)-3-phosphoshikimate => Chorismate. 5-O-(1-Carboxyvinyl)-3-phosphoshikimate <=> Chorismate + Orthophosphate (R01714, EC 4.2.3.5). Catalysed by chorismate synthase: D0S48_03660.

Tryptophan biosynthesis, chorismate => tryptophan (module M00023, partly present):
Step 1: Chorismate => Anthranilate. Chorismate + Ammonia <=> Anthranilate + Pyruvate + H2O (R00985, EC 4.1.3.27). Catalysed by anthranilate synthase component I: D0S48_19330; anthranilate synthase component II: D0S48_19325. Alternatively: Chorismate + L-Glutamine <=> Anthranilate + Pyruvate + L-Glutamate (R00986, EC 4.1.3.27). Catalysed by anthranilate synthase component I: D0S48_19330; anthranilate synthase component II: D0S48_19325.
Step 2: Anthranilate <=> N-(5-Phospho-D-ribosyl)anthranilate. N-(5-Phospho-D-ribosyl)anthranilate + Diphosphate <=> Anthranilate + 5-Phospho-alpha-D-ribose 1-diphosphate (R01073, EC 2.4.2.18). Catalysed by anthranilate phosphoribosyltransferase: trpD (D0S48_02160).
Step 3: N-(5-Phospho-D-ribosyl)anthranilate <=> 1-(2-Carboxyphenylamino)-1-deoxy-D-ribulose 5-phosphate (R03509, EC 5.3.1.24). Catalysed by phosphoribosylanthranilate isomerase: D0S48_02170.
Step 4: 1-(2-Carboxyphenylamino)-1-deoxy-D-ribulose 5-phosphate <=> Indoleglycerol phosphate. Reaction R03508. No gene is listed for this step.
Step 5: Indoleglycerol phosphate <=> L-Tryptophan. L-Serine + Indoleglycerol phosphate <=> L-Tryptophan + D-Glyceraldehyde 3-phosphate + H2O (R02722, EC 4.2.1.20). Catalysed by tryptophan synthase alpha chain: D0S48_02180; tryptophan synthase beta chain: trpB (D0S48_02175).

Phenylalanine biosynthesis, chorismate => phenylpyruvate => phenylalanine (module M00024, partly present):
Step 1: Chorismate <=> Prephenate (R01715, EC 5.4.99.5). Catalysed by chorismate mutase: aroH (D0S48_03650); chorismate mutase: D0S48_00350; 3-deoxy-7-phosphoheptulonate synthase / chorismate mutase: aroF.
Step 2: Prephenate => Phenylpyruvate. Prephenate <=> Phenylpyruvate + H2O + CO2 (R01373, EC 4.2.1.51). Catalysed by prephenate dehydratase: D0S48_00355.
Step 3: Phenylpyruvate <=> L-Phenylalanine. L-Phenylalanine + 2-Oxoglutarate <=> Phenylpyruvate + L-Glutamate (R00694, EC 2.6.1.9). Catalysed by histidinol-phosphate aminotransferase: D0S48_03645.

Tyrosine biosynthesis, chorismate => HPP => tyrosine (module M00025, partly present):
Step 1: Chorismate <=> Prephenate. Reaction R01715 (aroH, D0S48_00350, aroF), as in step 1 of module M00024.
Step 2: Prephenate <=> 3-(4-Hydroxyphenyl)pyruvate. Prephenate + NAD+ <=> 3-(4-Hydroxyphenyl)pyruvate + CO2 + NADH + H+ (R01728, EC 1.3.1.12). Catalysed by prephenate dehydrogenase: D0S48_03640.
Step 3: 3-(4-Hydroxyphenyl)pyruvate <=> L-Tyrosine. L-Tyrosine + 2-Oxoglutarate <=> 3-(4-Hydroxyphenyl)pyruvate + L-Glutamate (R00734, EC 2.6.1.9). Catalysed by histidinol-phosphate aminotransferase: D0S48_03645.

Further reactions:
L-Arogenate => L-Phenylalanine. L-Arogenate <=> L-Phenylalanine + H2O + CO2 (R00691, EC 4.2.1.51). Catalysed by prephenate dehydratase: D0S48_00355.
Indoleglycerol phosphate <=> Indole. Indoleglycerol phosphate <=> Indole + D-Glyceraldehyde 3-phosphate (R02340, EC 4.2.1.20). Catalysed by tryptophan synthase alpha chain: D0S48_02180; tryptophan synthase beta chain: trpB.
Indole => L-Tryptophan. L-Serine + Indole <=> L-Tryptophan + H2O (R00674, EC 4.2.1.20). Catalysed by tryptophan synthase alpha chain: D0S48_02180; tryptophan synthase beta chain: trpB.
L-Phenylalanine <=> Phenylpyruvate. L-Phenylalanine + H2O + NAD+ <=> Phenylpyruvate + Ammonia + NADH + H+ (R00688, EC 1.4.1.20). Catalysed by phenylalanine dehydrogenase: D0S48_01850.
3-(4-Hydroxyphenyl)pyruvate <=> L-Tyrosine. L-Tyrosine + H2O + NAD+ <=> 3-(4-Hydroxyphenyl)pyruvate + Ammonia + NADH + H+ (R09830, EC 1.4.1.20). Catalysed by phenylalanine dehydrogenase: D0S48_01850.

Modules complete in this genome:
Shikimate pathway, phosphoenolpyruvate + erythrose-4P => chorismate (M00022)
